Organism: Homo sapiens

Components:
1. C19orf38 (Protein HIDE1, UniProt A8MVS5)
2. ALKBH7 (RNA demethylase ALKBH7, mitochondrial, UniProt Q9BT30)
3. PLAAT1 (Phospholipase A and acyltransferase 1, UniProt Q9HDD0)

hu.MAP: huMAP3_01221.1
Evidence: machine learning method evidence used in automatic assertion (ECO:0008004)

Complex: Predicted complex ALKBH7-C19orf38-PLAAT1
Complex Portal accession: CPX-15195